Fatty acid degradation - Phanerochaete carnosa
KEGG pathway pco00071
Organism: Phanerochaete carnosa (Eukaryotes > Fungi > Basidiomycetes > Agaricomycetes)
Projected from a reference pathway through KEGG orthologs, so not all of it need apply to this organism.
Class: Metabolism > Lipid metabolism

[beta-Oxidation (module M00087, partly present)]
(1) Palmitoyl-CoA => trans-Hexadec-2-enoyl-CoA. Palmitoyl-CoA + FAD <=> trans-Hexadec-2-enoyl-CoA + FADH2 (R01279, EC 1.3.3.6, 1.3.8.7). Catalysed by acyl-CoA oxidase: PHACADRAFT_260805, PHACADRAFT_115441, PHACADRAFT_138443, PHACADRAFT_145387, PHACADRAFT_164229; acyl-CoA dehydrogenase: PHACADRAFT_250394.
(2) trans-Hexadec-2-enoyl-CoA <=> (S)-3-Hydroxyhexadecanoyl-CoA. (S)-3-Hydroxyhexadecanoyl-CoA <=> trans-Hexadec-2-enoyl-CoA + H2O (R04738, EC 4.2.1.17). Catalysed by enoyl-CoA hydratase: PHACADRAFT_254035.
(3) (S)-3-Hydroxyhexadecanoyl-CoA <=> 3-Oxopalmitoyl-CoA. Reaction R04737. No gene is listed for this step.
(4) 3-Oxopalmitoyl-CoA <=> Tetradecanoyl-CoA + Acetyl-CoA. Tetradecanoyl-CoA + Acetyl-CoA <=> CoA + 3-Oxopalmitoyl-CoA (R03991, EC 2.3.1.16). Catalysed by acetyl-CoA acyltransferase 1: PHACADRAFT_247831, PHACADRAFT_247312, PHACADRAFT_178902.
(5) Tetradecanoyl-CoA => trans-Tetradec-2-enoyl-CoA. Tetradecanoyl-CoA + FAD <=> trans-Tetradec-2-enoyl-CoA + FADH2 (R03990, EC 1.3.3.6, 1.3.8.7). Catalysed by acyl-CoA oxidase: PHACADRAFT_260805, PHACADRAFT_115441, PHACADRAFT_138443, PHACADRAFT_145387, PHACADRAFT_164229; acyl-CoA dehydrogenase: PHACADRAFT_250394.
(6) trans-Tetradec-2-enoyl-CoA <=> (S)-3-Hydroxytetradecanoyl-CoA. (S)-3-Hydroxytetradecanoyl-CoA <=> trans-Tetradec-2-enoyl-CoA + H2O (R04740, EC 4.2.1.17). Catalysed by enoyl-CoA hydratase: PHACADRAFT_254035.
(7) (S)-3-Hydroxytetradecanoyl-CoA <=> 3-Oxotetradecanoyl-CoA. Reaction R04739. No gene is listed for this step.
(8) 3-Oxotetradecanoyl-CoA <=> Lauroyl-CoA + Acetyl-CoA. Lauroyl-CoA + Acetyl-CoA <=> CoA + 3-Oxotetradecanoyl-CoA (R03858, EC 2.3.1.16). Catalysed by acetyl-CoA acyltransferase 1: PHACADRAFT_247831, PHACADRAFT_247312, PHACADRAFT_178902.
(9) Lauroyl-CoA => 2-trans-Dodecenoyl-CoA. Lauroyl-CoA + FAD <=> 2-trans-Dodecenoyl-CoA + FADH2 (R03857, EC 1.3.3.6, 1.3.8.7). Catalysed by acyl-CoA oxidase: PHACADRAFT_260805, PHACADRAFT_115441, PHACADRAFT_138443, PHACADRAFT_145387, PHACADRAFT_164229; acyl-CoA dehydrogenase: PHACADRAFT_250394.
(10) 2-trans-Dodecenoyl-CoA <=> (S)-3-Hydroxydodecanoyl-CoA. (S)-3-Hydroxydodecanoyl-CoA <=> 2-trans-Dodecenoyl-CoA + H2O (R04170, EC 4.2.1.17). Catalysed by enoyl-CoA hydratase: PHACADRAFT_254035.
(11) (S)-3-Hydroxydodecanoyl-CoA <=> 3-Oxododecanoyl-CoA. Reaction R04741. No gene is listed for this step.
(12) 3-Oxododecanoyl-CoA <=> Decanoyl-CoA + Acetyl-CoA. Decanoyl-CoA + Acetyl-CoA <=> CoA + 3-Oxododecanoyl-CoA (R04742, EC 2.3.1.16). Catalysed by acetyl-CoA acyltransferase 1: PHACADRAFT_247831, PHACADRAFT_247312, PHACADRAFT_178902.
(13) Decanoyl-CoA => trans-Dec-2-enoyl-CoA. Decanoyl-CoA + FAD <=> trans-Dec-2-enoyl-CoA + FADH2 (R04754, EC 1.3.3.6, 1.3.8.7). Catalysed by acyl-CoA oxidase: PHACADRAFT_260805, PHACADRAFT_115441, PHACADRAFT_138443, PHACADRAFT_145387, PHACADRAFT_164229; acyl-CoA dehydrogenase: PHACADRAFT_250394.
(14) trans-Dec-2-enoyl-CoA <=> (S)-Hydroxydecanoyl-CoA. (S)-Hydroxydecanoyl-CoA <=> trans-Dec-2-enoyl-CoA + H2O (R04744, EC 4.2.1.17). Catalysed by enoyl-CoA hydratase: PHACADRAFT_254035.
(15) (S)-Hydroxydecanoyl-CoA <=> 3-Oxodecanoyl-CoA. Reaction R04743. No gene is listed for this step.
(16) 3-Oxodecanoyl-CoA <=> Octanoyl-CoA + Acetyl-CoA. Octanoyl-CoA + Acetyl-CoA <=> CoA + 3-Oxodecanoyl-CoA (R03778, EC 2.3.1.16). Catalysed by acetyl-CoA acyltransferase 1: PHACADRAFT_247831, PHACADRAFT_247312, PHACADRAFT_178902.
(17) Octanoyl-CoA => trans-Oct-2-enoyl-CoA. Octanoyl-CoA + FAD <=> trans-Oct-2-enoyl-CoA + FADH2 (R03777, EC 1.3.3.6, 1.3.8.7). Catalysed by acyl-CoA oxidase: PHACADRAFT_260805, PHACADRAFT_115441, PHACADRAFT_138443, PHACADRAFT_145387, PHACADRAFT_164229; acyl-CoA dehydrogenase: PHACADRAFT_250394.
(18) trans-Oct-2-enoyl-CoA <=> (S)-3-Hydroxyoctanoyl-CoA. (S)-3-Hydroxyoctanoyl-CoA <=> trans-Oct-2-enoyl-CoA + H2O (R04746, EC 4.2.1.17). Catalysed by enoyl-CoA hydratase: PHACADRAFT_254035.
(19) (S)-3-Hydroxyoctanoyl-CoA <=> 3-Oxooctanoyl-CoA. Reaction R04745. No gene is listed for this step.
(20) 3-Oxooctanoyl-CoA <=> Hexanoyl-CoA + Acetyl-CoA. Hexanoyl-CoA + Acetyl-CoA <=> CoA + 3-Oxooctanoyl-CoA (R04747, EC 2.3.1.16). Catalysed by acetyl-CoA acyltransferase 1: PHACADRAFT_247831, PHACADRAFT_247312, PHACADRAFT_178902.
(21) Hexanoyl-CoA => trans-Hex-2-enoyl-CoA. Hexanoyl-CoA + FAD <=> trans-Hex-2-enoyl-CoA + FADH2 (R04751, EC 1.3.3.6, 1.3.8.5, 1.3.8.7). Catalysed by acyl-CoA oxidase: PHACADRAFT_260805, PHACADRAFT_115441, PHACADRAFT_138443, PHACADRAFT_145387, PHACADRAFT_164229; acyl-CoA dehydrogenase: PHACADRAFT_250394; short-chain 2-methylacyl-CoA dehydrogenase: PHACADRAFT_249214.
(22) trans-Hex-2-enoyl-CoA <=> (S)-Hydroxyhexanoyl-CoA. (S)-Hydroxyhexanoyl-CoA <=> trans-Hex-2-enoyl-CoA + H2O (R04749, EC 4.2.1.17). Catalysed by enoyl-CoA hydratase: PHACADRAFT_254035.
(23) (S)-Hydroxyhexanoyl-CoA <=> 3-Oxohexanoyl-CoA. Reaction R04748. No gene is listed for this step.
(24) 3-Oxohexanoyl-CoA <=> Butanoyl-CoA + Acetyl-CoA. Acetyl-CoA + Butanoyl-CoA <=> CoA + 3-Oxohexanoyl-CoA (R01177, EC 2.3.1.16, 2.3.1.9). Catalysed by acetyl-CoA C-acetyltransferase: PHACADRAFT_250270; acetyl-CoA acyltransferase 1: PHACADRAFT_247831, PHACADRAFT_247312, PHACADRAFT_178902.
(25) Butanoyl-CoA => Crotonoyl-CoA. Butanoyl-CoA + FAD <=> FADH2 + Crotonoyl-CoA (R01175, EC 1.3.3.6, 1.3.8.7). Catalysed by acyl-CoA oxidase: PHACADRAFT_260805, PHACADRAFT_115441, PHACADRAFT_138443, PHACADRAFT_145387, PHACADRAFT_164229; acyl-CoA dehydrogenase: PHACADRAFT_250394; short-chain 2-methylacyl-CoA dehydrogenase: PHACADRAFT_249214.
(26) Crotonoyl-CoA <=> (S)-3-Hydroxybutanoyl-CoA. (S)-3-Hydroxybutanoyl-CoA <=> Crotonoyl-CoA + H2O (R03026, EC 4.2.1.17). Catalysed by enoyl-CoA hydratase: PHACADRAFT_254035.
(27) (S)-3-Hydroxybutanoyl-CoA <=> Acetoacetyl-CoA. Reaction R01975. No gene is listed for this step.
(28) Acetoacetyl-CoA <=> Acetyl-CoA. 2 Acetyl-CoA <=> CoA + Acetoacetyl-CoA (R00238, EC 2.3.1.16, 2.3.1.9). Catalysed by acetyl-CoA C-acetyltransferase: PHACADRAFT_250270; acetyl-CoA acyltransferase 1: PHACADRAFT_247831, PHACADRAFT_247312, PHACADRAFT_178902.

[Further reactions]
  Hexadecanoic acid <=> Palmitoyl-CoA. ATP + Hexadecanoic acid + CoA <=> AMP + Palmitoyl-CoA + Diphosphate (R01280, EC 6.2.1.3). Catalysed by long-chain-fatty-acid---CoA ligase: PHACADRAFT_260590, PHACADRAFT_256225.
  Glutaryl-CoA => Crotonoyl-CoA. Glutaryl-CoA + FAD <=> FADH2 + Crotonoyl-CoA + CO2 (R02487, EC 1.3.8.6). Catalysed by glutaryl-CoA dehydrogenase: PHACADRAFT_139333.
  cis,cis-3,6-Dodecadienoyl-CoA <=> trans,cis-Lauro-2,6-dienoyl-CoA (R04756, EC 5.3.3.8). Catalysed by Delta3-Delta2-enoyl-CoA isomerase: PHACADRAFT_255976.
  Primary alcohol <=> Aldehyde. Primary alcohol + NAD+ <=> Aldehyde + NADH + H+ (R00623, EC 1.1.1.1). Catalysed by S-(hydroxymethyl)glutathione dehydrogenase / alcohol dehydrogenase: PHACADRAFT_249934; alcohol dehydrogenase, propanol-preferring: PHACADRAFT_190538, PHACADRAFT_214679.
  Aldehyde <=> Fatty acid. Aldehyde + NAD+ + H2O <=> Fatty acid + NADH + H+ (R00631, EC 1.2.1.3). Catalysed by aldehyde dehydrogenase (NAD+): PHACADRAFT_144316, PHACADRAFT_196734, PHACADRAFT_258086, PHACADRAFT_212682, PHACADRAFT_250213, PHACADRAFT_179029, PHACADRAFT_146141, PHACADRAFT_258089, PHACADRAFT_258094, PHACADRAFT_196743, PHACADRAFT_210124, PHACADRAFT_258489, PHACADRAFT_251452, PHACADRAFT_144310, PHACADRAFT_153983, PHACADRAFT_246179; aldehyde dehydrogenase family 7 member A1: PHACADRAFT_119267.
  Fatty acid => alpha-Hydroxy fatty acid. [Reduced NADPH---hemoprotein reductase] + Fatty acid + Oxygen <=> alpha-Hydroxy fatty acid + [Oxidized NADPH---hemoprotein reductase] + H2O (R04121, EC 1.14.14.1). Catalysed by cytochrome P450 / NADPH-cytochrome P450 reductase: PHACADRAFT_153718, PHACADRAFT_213993, PHACADRAFT_139651.

[Modules complete in this genome]
  beta-Oxidation, acyl-CoA synthesis (M00086)
